Folate transport and metabolism - Campylobacter armoricus
KEGG pathway carm04981
Organism: Campylobacter armoricus (Prokaryotes > Bacteria > Campylobacterota > Campylobacter)
Derived from the reference map by orthology, which does not show that the pathway is active here.
Class: Organismal Systems > Digestive system

Genes:
  glyA (CARM_0486): serine hydroxymethyltransferase [K00600; EC 2.1.2.1]
  fau (CARM_1240): 5-formyltetrahydrofolate cycloligase [K01934; EC 6.3.3.2]
